A KEGG organism pathway
Organism: Gasterosteus aculeatus (three-spined stickleback) (Eukaryotes > Animals > Fishes > other Teleostei)
The steps and any description are KEGG's general ones. This genome's genes are matched to them by orthology.

Interactions and regulation (reference wiring, genes placed by orthology):
Key: -> activation, -| inhibition, => induced expression, =| repressed expression, --- binding, -+- dissociation, ..> indirect effect, -/- lost interaction, ... state change.
pex1 is linked to pex6 (relation type not given)
pex6 is linked to pex26 (relation type not given)
pex7 is linked to pex5/pex5lb/pex5la (relation type not given)
pex5/pex5lb/pex5la is linked to pex14 (relation type not given)
pex13 is linked to pex14 (relation type not given)

Genes:
120808420: isocitrate dehydrogenase [NADP], mitochondrial-like [K00031; EC 1.1.1.42]
120809001: isocitrate dehydrogenase [NADP], mitochondrial-like [K00031; EC 1.1.1.42]
120812579: isocitrate dehydrogenase [NADP], mitochondrial isoform X1 [K00031; EC 1.1.1.42]
idh1 (120833921): isocitrate dehydrogenase [NADP] cytoplasmic [K00031; EC 1.1.1.42]
120817414: LOW QUALITY PROTEIN: xanthine dehydrogenase/oxidase-like [K00106; EC 1.17.1.4, 1.17.3.2]
acox3 (120822271): peroxisomal acyl-coenzyme A oxidase 3 [K00232; EC 1.3.3.6]
acox1 (120824866): peroxisomal acyl-coenzyme A oxidase 1 isoform X1 [K00232; EC 1.3.3.6]
ddo (120833285): D-aspartate oxidase isoform X1 [K00272; EC 1.4.3.1]
120831316: D-amino-acid oxidase-like [K00273; EC 1.4.3.3]
pipox (120829841): peroxisomal sarcosine oxidase isoform X1 [K00306; EC 1.5.3.1, 1.5.3.7]
si:dkey-275b16.2 (120820262): peroxisomal N(1)-acetyl-spermine/spermidine oxidase [K00308; EC 1.5.3.13]
phyh (120816940): phytanoyl-CoA dioxygenase, peroxisomal [K00477; EC 1.14.11.18]
cratb (120826677): carnitine O-acetyltransferase b [K00624; EC 2.3.1.7]
zgc:154046 (120830830): carnitine O-acetyltransferase [K00624; EC 2.3.1.7]
crata (120831858): carnitine O-acetyltransferase isoform X1 [K00624; EC 2.3.1.7]
gnpat (120807794): dihydroxyacetone phosphate acyltransferase isoform X1 [K00649; EC 2.3.1.42]
gnpat2 (120807937): dihydroxyacetone phosphate acyltransferase [K00649; EC 2.3.1.42]
120835251: acyl-coenzyme A thioesterase 1-like isoform X1 [K00659; EC 2.3.1.65, 3.1.2.27, 3.1.2.2]
agps (120833969): alkyldihydroxyacetonephosphate synthase, peroxisomal [K00803; EC 2.5.1.26]
agxtb (120815749): alanine--glyoxylate and serine--pyruvate aminotransferase b [K00830; EC 2.6.1.44, 2.6.1.45, 2.6.1.51]
agxta (120823713): alanine--glyoxylate and serine--pyruvate aminotransferase a [K00830; EC 2.6.1.44, 2.6.1.45, 2.6.1.51]
mvk (120830903): mevalonate kinase [K00869; EC 2.7.1.36]
mlycd (120809505): malonyl-CoA decarboxylase, mitochondrial [K01578; EC 4.1.1.9]
120812502: malonyl-CoA decarboxylase, mitochondrial-like [K01578; EC 4.1.1.9]
hmgcll1 (120820294): 3-hydroxy-3-methylglutaryl-CoA lyase, cytoplasmic isoform X1 [K01640; EC 4.1.3.4]
hmgcl (120832876): hydroxymethylglutaryl-CoA lyase, mitochondrial [K01640; EC 4.1.3.4]
amacr (120832137): alpha-methylacyl-CoA racemase [K01796; EC 5.1.99.4]
acsl3b (120816036): long-chain-fatty-acid--CoA ligase 3b [K01897; EC 6.2.1.3]
120817905: long-chain-fatty-acid--CoA ligase 1-like isoform X1 [K01897; EC 6.2.1.3]
acsl4a (120818468): long-chain-fatty-acid--CoA ligase 4 [K01897; EC 6.2.1.3]
acsl5 (120819507): long-chain-fatty-acid--CoA ligase 5 [K01897; EC 6.2.1.3]
acsl3a (120821648): long-chain-fatty-acid--CoA ligase 3a isoform X1 [K01897; EC 6.2.1.3]
acsl6 (120822732): LOW QUALITY PROTEIN: long-chain-fatty-acid--CoA ligase 6 [K01897; EC 6.2.1.3]
acsl1a (120825006): long-chain-fatty-acid--CoA ligase 1a isoform X1 [K01897; EC 6.2.1.3]
acsl2 (120831056): long-chain-fatty-acid--CoA ligase 1 [K01897; EC 6.2.1.3]
120814421: NAD-capped RNA hydrolase NUDT12-like [K03426; EC 3.6.1.22]
nudt13 (120819657): nucleoside diphosphate-linked moiety X motif 13 isoform X1 [K03426; EC 3.6.1.22]
nudt12 (120830160): peroxisomal NADH pyrophosphatase NUDT12 isoform X1 [K03426; EC 3.6.1.22]
cat (120809762): LOW QUALITY PROTEIN: catalase [K03781; EC 1.11.1.6]
sod2 (120808465): superoxide dismutase [Mn], mitochondrial [K04564; EC 1.15.1.1]
sod1 (120822675): superoxide dismutase [Cu-Zn] isoform X1 [K04565; EC 1.15.1.1]
120814240: ATP-binding cassette sub-family D member 1-like [K05675; EC 7.6.2.4]
120817731: ATP-binding cassette sub-family D member 2-like [K05676; EC 7.6.2.4]
120811347: ATP-binding cassette sub-family D member 3-like isoform X1 [K05677; EC 7.6.2.4]
abcd4 (120808493): ATP-binding cassette sub-family D member 4 isoform X1 [K05678; EC 7.6.2.8]
crot (120810340): peroxisomal carnitine O-octanoyltransferase isoform X1 [K05940; EC 2.3.1.137]
120810341: peroxisomal carnitine O-octanoyltransferase-like isoform X1 [K05940; EC 2.3.1.137]
pex2 (120811896): peroxin-2 [K06664; EC 2.3.2.27, 2.3.2.36]
acaa1 (120825342): 3-ketoacyl-CoA thiolase, peroxisomal [K07513; EC 2.3.1.16]
ehhadh (120833480): peroxisomal bifunctional enzyme [K07514; EC 4.2.1.17, 1.1.1.35, 5.3.3.8]
pecr (120816256): peroxisomal trans-2-enoyl-CoA reductase isoform X1 [K07753; EC 1.3.1.38]
ephx2 (120818346): bifunctional epoxide hydrolase 2 isoform X1 [K08726; EC 3.3.2.10, 3.1.3.76]
zgc:101540 (120809560): hsFATP2a_ACSVL_like domain-containing protein [K08746; EC 6.2.1.-, 6.2.1.3]
120810352: very long-chain acyl-CoA synthetase-like [K08746; EC 6.2.1.-, 6.2.1.3]
120811236: very long-chain acyl-CoA synthetase-like [K08746; EC 6.2.1.-, 6.2.1.3]
scp2a (120815649): sterol carrier protein 2 [K08764; EC 2.3.1.176]
dhrs4 (101340253): dehydrogenase/reductase SDR family member 4 [K11147; EC 1.1.-.-]
prdx5 (120822757): peroxiredoxin-5, mitochondrial [K11187; EC 1.11.1.24]
hao1 (120827380): hydroxyacid oxidase 1 isoform X1 [K11517; EC 1.1.3.15]
acot8 (120835511): acyl-coenzyme A thioesterase 8 [K11992; EC 3.1.2.27]
hacl1 (120811025): 2-hydroxyacyl-CoA lyase 1 [K12261; EC 4.1.2.63]
hsd17b4 (120830783): peroxisomal multifunctional enzyme type 2 [K12405; EC 1.1.1.-, 4.2.1.107, 4.2.1.119]
ech1 (120818026): delta(3,5)-Delta(2,4)-dienoyl-CoA isomerase, mitochondrial [K12663; EC 5.3.3.21]
decr2 (120819325): peroxisomal 2,4-dienoyl-CoA reductase [(3E)-enoyl-CoA-producing] isoform X1 [K13237; EC 1.3.1.124]
eci2 (120811613): LOW QUALITY PROTEIN: enoyl-CoA delta isomerase 2, mitochondrial [K13239; EC 5.3.3.8]
pmvk (120811162): phosphomevalonate kinase [K13273; EC 2.7.4.2]
prdx1 (120815653): peroxiredoxin-1 [K13279; EC 1.11.1.24]
prdx2 (120824830): peroxiredoxin-2 [K13279; EC 1.11.1.24]
120810870: glutathione S-transferase kappa 1-like [K13299; EC 2.5.1.18]
pex3 (120808268): peroxin-3 [K13336]
pex19 (120816295): peroxin-19 [K13337]
pex1 (120826069): peroxin-1 [K13338; EC 3.6.4.-]
pex6 (120825288): peroxin-6 [K13339; EC 3.6.4.-]
pex26 (120818316): peroxin-26 [K13340]
pex7 (120808238): peroxin-7 [K13341]
pex5 (120810819): peroxin-5 [K13342]
pex5lb (120816656): peroxin-5 [K13342]
pex5la (120823949): peroxin-5 [K13342]
pex14 (120829409): peroxin-14 [K13343]
pex13 (120820991): peroxin-13 [K13344]
pex12 (120827425): peroxin-12 [K13345]
pex10 (120829390): peroxin-10 [K13346; EC 2.3.2.27]
pxmp2 (120831320): peroxisomal membrane protein 2 [K13347]
mpv17 (120808136): protein Mpv17 [K13348]
mpv17l2 (120824375): protein Mpv17 [K13348]
si:ch211-120k19.1 (120811065): Mpv17-like protein [K13349]
120824827: Mpv17-like protein [K13349]
120827813: Mpv17-like protein [K13349]
pxmp4 (120834587): peroxisomal membrane protein 4 [K13350]
pex11a (120809720): peroxin-11A [K13351]
pex11b (120826724): peroxin-11B [K13352]
pex11g (120823597): peroxin-11C [K13353]
120827952: solute carrier family 25 (peroxisomal adenine nucleotide transporter), member 17 [K13354]
slc25a17 (120828343): solute carrier family 25 (peroxisomal adenine nucleotide transporter), member 17 [K13354]
nudt19 (120835347): nucleoside diphosphate-linked moiety X motif 19 [K13355; EC 3.6.1.77]
far1 (120808980): fatty acyl-CoA reductase 1 isoform X1 [K13356; EC 1.2.1.84]
nudt7 (120809751): peroxisomal coenzyme A diphosphatase NUDT7 [K17879; EC 3.6.1.77]

The pathway described above: Peroxisome - Gasterosteus aculeatus (three-spined stickleback)
KEGG pathway gat04146
Class: Cellular Processes > Transport and catabolism
